Protoheme biosynthesis in Streptomyces roseus

Class: Porphyrin-containing compound metabolism. Proteins placed by automatic annotation (unreviewed entries).

Member: coproporphyrinogen III oxidase (coproporphyrin-forming) (EC 1.3.3.15). Genes: ACS04_32360 (A0A0J6XGN2)
  coproporphyrinogen III + 3 O2 = coproporphyrin III + 3 H2O2 [RHEA:43436]
Member: coproporphyrin ferrochelatase (EC 4.99.1.9). Genes: cpfC (ACS04_17745, A0A0J6XMP3)
  Fe-coproporphyrin III + 2 H(+) = coproporphyrin III + Fe(2+) [RHEA:49572]
